Peptidoglycan recycling in Providencia heimbachae ATCC 35613

Class: Cell wall biogenesis. Proteins placed by automatic annotation (unreviewed entries).

Member: anhydro-N-acetylmuramic acid kinase (EC 2.7.1.170). Genes: anmK (M998_0503, A0A1B7K2Z3)
  1,6-anhydro-N-acetyl-beta-muramate + ATP + H2O = N-acetyl-D-muramate 6-phosphate + ADP + H(+) [RHEA:24952]
Member: N-acetylmuramic acid 6-phosphate etherase (EC 4.2.1.126). Genes: murQ (M998_2478, A0A1B7JSE9), murQ (M998_1061, A0A1B7JZM0)
  N-acetyl-D-muramate 6-phosphate + H2O = N-acetyl-D-glucosamine 6-phosphate + (R)-lactate [RHEA:26410]
Member: UDP-N-acetylmuramate L-alanyl-gamma-D-glutamyl-meso-2,6-diaminoheptanedioate ligase (EC 6.3.2.45). Genes: mpl (M998_1819, A0A1B7JV82)
  UDP-N-acetyl-alpha-D-muramate + L-alanyl-gamma-D-glutamyl-meso-2,6-diaminopimelate + ATP = UDP-N-acetyl-alpha-D-muramoyl-L-alanyl-gamma-D-glutamyl-meso-2,6-diaminopimelate + ADP + phosphate + H(+) [RHEA:29563]
Other members. Genes: nagZ (M998_3748, A0A1B7JHL5)
